Oxidative phosphorylation in Crocosphaera subtropica ATCC 51142

Class: Energy metabolism. Proteins placed by automatic annotation (unreviewed entries).

Member: cytochrome-c oxidase (EC 7.1.1.9). Genes: coxA1 (cce_1976, B1X197)
  4 Fe(II)-[cytochrome c] + O2 + 8 H(+)(in) = 4 Fe(III)-[cytochrome c] + 2 H2O + 4 H(+)(out) [RHEA:11436]
